Organism: Chenopodium quinoa
Source: MapMan bin assignment (PLAZA 5.0)

Genes assigned to this bin (5):
AUR62014948, AUR62014950, AUR62029193, LOC110730902, LOC110730907

MapMan bin: Protein homeostasis > ubiquitin-proteasome system > N-degron pathways > Arg/N-degron pathway > Arg/N-recognin activities > type-I-residues E3 ubiquitin ligase (PRT6)
Identifier: 19.2.1.2.2.1
Parent bin: Protein homeostasis > ubiquitin-proteasome system > N-degron pathways > Arg/N-degron pathway > Arg/N-recognin activities
